Gut microbiome atlas model msp_0640: Glycerophospholipid metabolism
Organism: unclassified Oscillibacter (metagenomic species pangenome msp_0640)
5 reactions.
The model file names no subsystems; reactions are grouped by the subsystem or pathway that their identifiers have in BiGG, VMH, KEGG or MetaCyc, so a group may be only a fragment of its pathway.

- CTP + 1,2-diacyl-sn-glycerol 3-phosphate ⇌ PPi + CDP-diacylglycerol in the cytosol. CTP:phosphatidate cytidyltransferase (EC 2.7.7.41), no gene assigned.
- Glycerol-3-phosphate + CDP-diacylglycerol → CMP + Phosphatidylglycerophosphate in the cytosol. CDPdiacylglycerol:sn-glycerol-3-phosphate 3-phosphatidyltransferase (EC 2.7.8.5), no gene assigned.
- 2 Phosphatidylglycerol ⇌ Glycerol + Cardiolipin in the cytosol. cardiolipin synthase (EC 2.7.8.-), no gene assigned.
- NADH + H+ + Glycerone-phosphate → NAD + Glycerol-3-phosphate in the cytosol. sn-Glycerol-3-phosphate:NAD+ 2-oxidoreductase (EC 1.1.1.8, 1.1.1.94, 1.1.1.261), no gene assigned.
- FAD + Glycerol-3-phosphate ⇌ Glycerone-phosphate + FADH2 in the cytosol. sn-Glycerol-3-phosphate:(acceptor) 2-oxidoreductase (EC 1.1.99.5), no gene assigned.